Organism: Pomatorhinus ruficollis. Proteins placed by automatic annotation (unreviewed entries).

Other members. Genes: Gk_0 (PORRUF_R02864, A0A7L4IL66), Gk_1 (PORRUF_R09486, A0A7L4INI8)

Pathway: glycerol degradation via glycerol kinase pathway (polyol metabolism) in Pomatorhinus ruficollis.
